EMBL GEMs Dickeya paradisiaca NCPPB 2511: Transport, Inner Membrane (part 2 of 2)
Organism: Dickeya paradisiaca NCPPB 2511
250 reactions and 195 genes.
The model file names no subsystems; reactions are grouped by the subsystem or pathway that their identifiers have in BiGG, VMH, KEGG or MetaCyc, so a group may be only a fragment of its pathway.

137. L-isoleucine reversible transport via proton symport (periplasm) (ILEt2rpp)
   H+ [periplasm] + L-Isoleucine [periplasm] ⇌ H+ [cytosol] + L-Isoleucine [cytosol]
   Genes: WP_015854589.1

138. Indole transport via proton symport, irreversible (periplasm) (INDOLEt2pp)
   H+ [cytosol] + Indole [cytosol] → H+ [periplasm] + Indole [periplasm]
   Genes: WP_012764633.1 or (WP_012764632.1 and WP_015854195.1) or (WP_012764632.1 and WP_015854195.1 and WP_015855274.1) or (WP_015854194.1 and WP_015854195.1 and WP_015855274.1)

139. Isethionate transport via ABC system (periplasm) (ISETACabcpp)
   ATP [cytosol] + H2O [cytosol] + Isethionic acid [periplasm] → ADP [cytosol] + H+ [cytosol] + Isethionic acid [cytosol] + Phosphate [cytosol]
   Genes: WP_012765255.1 and WP_012765256.1 and WP_012765258.1

140. KDO(2)-lipid IV A transport via ABC system (periplasm) (K2L4Aabcpp)
   ATP [cytosol] + H2O [cytosol] + KDO(2)-lipid IV(A) [cytosol] → ADP [cytosol] + H+ [cytosol] + Phosphate [cytosol] + KDO(2)-lipid IV(A) [periplasm]
   Genes: WP_015853904.1 or WP_023638417.1

141. L-leucine transport via ABC system (periplasm) (LEUabcpp)
   ATP [cytosol] + H2O [cytosol] + L-Leucine [periplasm] → ADP [cytosol] + H+ [cytosol] + L-Leucine [cytosol] + Phosphate [cytosol]
   Genes: (WP_015855355.1 and WP_015855356.1 and WP_015855357.1 and WP_023638513.1) or (WP_015855513.1 and WP_015855514.1 and WP_015855515.1 and WP_015855516.1) or (WP_012764437.1 and WP_015855513.1 and WP_015855514.1 and WP_015855515.1 and WP_015855517.1) or (WP_015855513.1 and WP_015855514.1 and WP_015855515.1 and WP_015855516.1 and WP_015855517.1)

142. L-leucine reversible transport via proton symport (periplasm) (LEUt2rpp)
   H+ [periplasm] + L-Leucine [periplasm] ⇌ H+ [cytosol] + L-Leucine [cytosol]
   Genes: WP_015854589.1

143. Lipoate transport via proton symport (periplasm) (LIPOt2pp)
   H+ [periplasm] + Lipoate [periplasm] → H+ [cytosol] + Lipoate [cytosol]

144. L-Lyxose transport via proton symport (periplasm) (LYXt2pp)
   H+ [periplasm] + L-Lyxose [periplasm] → H+ [cytosol] + L-Lyxose [cytosol]

145. D-Malate transport via proton symport (2 H) (periplasm) (MALDt2_2pp)
   2 H+ [periplasm] + D-Malate [periplasm] → 2 H+ [cytosol] + D-Malate [cytosol]
   Genes: WP_015855535.1

146. Malate transport via proton symport (2 H) (periplasm) (MALt2_2pp)
   2 H+ [periplasm] + L-Malate [periplasm] → 2 H+ [cytosol] + L-Malate [cytosol]
   Genes: WP_012764884.1 or WP_015855535.1

147. Malate transport via proton symport (3 H) (periplasm) (MALt2_3pp)
   3 H+ [periplasm] + L-Malate [periplasm] → 3 H+ [cytosol] + L-Malate [cytosol]
   Genes: WP_015855069.1

148. 2-O-alpha-mannosyl-D-glycerate transport via PEP:Pyr PTS (periplasm) (MANGLYCptspp)
   Phosphoenolpyruvate [cytosol] + 2(alpha-D-Mannosyl)-D-glycerate [periplasm] → 2(alpha-D-Mannosyl-6-phosphate)-D-glycerate [cytosol] + Pyruvate [cytosol]
   Genes: WP_015854855.1 and WP_015854856.1 and WP_023638508.1

149. D-mannose transport via PEP:Pyr PTS (periplasm) (MANptspp)
   Phosphoenolpyruvate [cytosol] + D-Mannose [periplasm] → D-Mannose 6-phosphate [cytosol] + Pyruvate [cytosol]
   Genes: (WP_015853721.1 and WP_015853722.1 and WP_015854855.1 and WP_023638305.1) or (WP_015853721.1 and WP_015853722.1 and WP_015854855.1 and WP_015854856.1 and WP_023638305.1)

150. Methanol reversible transport via diffusion (periplasm) (MEOHtrpp)
   Methanol [periplasm] ⇌ Methanol [cytosol]
   Genes: none (spontaneous)

151. L-methionine transport via ABC system (periplasm) (METabcpp)
   ATP [cytosol] + H2O [cytosol] + L-Methionine [periplasm] → ADP [cytosol] + H+ [cytosol] + L-Methionine [cytosol] + Phosphate [cytosol]
   Genes: (WP_012764505.1 and WP_012764506.1) or (WP_012764504.1 and WP_012764505.1 and WP_012764506.1) or (WP_015855355.1 and WP_015855356.1 and WP_015855357.1 and WP_023638513.1)

152. Manganese (Mn+2) transport in via proton symport (periplasm) (MNt2pp)
   H+ [periplasm] + Mn2+ [periplasm] → H+ [cytosol] + Mn2+ [cytosol]
   Genes: WP_015854878.1

153. Methanesulfonate transport via ABC system (periplasm) (MSO3abcpp)
   ATP [cytosol] + H2O [cytosol] + Methanesulfonate [periplasm] → ADP [cytosol] + H+ [cytosol] + Methanesulfonate [cytosol] + Phosphate [cytosol]
   Genes: WP_012765255.1 and WP_012765256.1 and WP_012765258.1

154. Nicotinic acid uptake (periplasm) (NACtpp)
   Nicotinate [periplasm] → Nicotinate [cytosol]

155. NMN permease (periplasm) (NMNPtpp)
   NMN [periplasm] → NMN [cytosol]
   Genes: WP_012764783.1

156. Nitrate transport via ABC system (periplasm) (NO3abcpp), EC 3.6.3.26
   ATP [cytosol] + H2O [cytosol] + Nitrate [periplasm] → ADP [cytosol] + H+ [cytosol] + Nitrate [cytosol] + Phosphate [cytosol]
   Genes: WP_015854180.1 and WP_015854182.1

157. Oxaloacetate transport via proton symport 2 H  periplasm (OAAt2_2pp)
   2 H+ [periplasm] + Oxaloacetate [periplasm] → 2 H+ [cytosol] + Oxaloacetate [cytosol]
   Genes: WP_015854079.1 or WP_015855535.1

158. Orotate transport via proton symport (2 H) (periplasm) (OROTt2_2pp)
   2 H+ [periplasm] + Orotate [periplasm] → 2 H+ [cytosol] + Orotate [cytosol]
   Genes: WP_015855535.1

159. Phosphatidate transport via ABC system (n-C12:0, periplasm) (PA120abcpp)
   ATP [cytosol] + H2O [cytosol] + 1,2-didodecanoyl-sn-glycerol 3-phosphate [cytosol] → ADP [cytosol] + H+ [cytosol] + Phosphate [cytosol] + 1,2-didodecanoyl-sn-glycerol 3-phosphate [periplasm]
   Genes: WP_015853904.1 or WP_023638417.1

160. Phosphatidate transport via ABC system (n-C14:0, periplasm) (PA140abcpp)
   ATP [cytosol] + H2O [cytosol] + 1,2-ditetradecanoyl-sn-glycerol 3-phosphate [cytosol] → ADP [cytosol] + H+ [cytosol] + Phosphate [cytosol] + 1,2-ditetradecanoyl-sn-glycerol 3-phosphate [periplasm]
   Genes: WP_015853904.1 or WP_023638417.1

161. Phosphatidate transport via ABC system (n-C14:1, periplasm) (PA141abcpp)
   ATP [cytosol] + H2O [cytosol] + 1,2-ditetradec-7-enoyl-sn-glycerol 3-phosphate [cytosol] → ADP [cytosol] + H+ [cytosol] + Phosphate [cytosol] + 1,2-ditetradec-7-enoyl-sn-glycerol 3-phosphate [periplasm]
   Genes: WP_015853904.1 or WP_023638417.1

162. Phosphatidate transport via ABC system (n-C16:0, periplasm) (PA160abcpp)
   ATP [cytosol] + H2O [cytosol] + 1,2-dihexadecanoyl-sn-glycerol 3-phosphate [cytosol] → ADP [cytosol] + H+ [cytosol] + Phosphate [cytosol] + 1,2-dihexadecanoyl-sn-glycerol 3-phosphate [periplasm]
   Genes: WP_015853904.1 or WP_023638417.1

163. Phosphatidate transport via ABC system (n-C16:1, periplasm) (PA161abcpp)
   ATP [cytosol] + H2O [cytosol] + 1,2-dihexadec-9-enoyl-sn-glycerol 3-phosphate [cytosol] → ADP [cytosol] + H+ [cytosol] + Phosphate [cytosol] + 1,2-dihexadec-9-enoyl-sn-glycerol 3-phosphate [periplasm]
   Genes: WP_015853904.1 or WP_023638417.1

164. Phosphatidate transport via ABC system (n-C18:0, periplasm) (PA180abcpp)
   ATP [cytosol] + H2O [cytosol] + 1,2-dioctadecanoyl-sn-glycerol 3-phosphate [cytosol] → ADP [cytosol] + H+ [cytosol] + Phosphate [cytosol] + 1,2-dioctadecanoyl-sn-glycerol 3-phosphate [periplasm]
   Genes: WP_015853904.1 or WP_023638417.1

165. Phosphatidate transport via ABC system (n-C18:1, periplasm) (PA181abcpp)
   ATP [cytosol] + H2O [cytosol] + 1,2-dioctadec-11-enoyl-sn-glycerol 3-phosphate [cytosol] → ADP [cytosol] + H+ [cytosol] + Phosphate [cytosol] + 1,2-dioctadec-11-enoyl-sn-glycerol 3-phosphate [periplasm]
   Genes: WP_015853904.1 or WP_023638417.1

166. Phenylacetic acid transport via sodium symport MSF (PACt3)
   Sodium [periplasm] + Phenylacetic acid [periplasm] ⇌ Sodium [cytosol] + Phenylacetic acid [cytosol]

167. Phosphatidylethanolamine transport via ABC system (n-C12:0, periplasm) (PE120abcpp)
   ATP [cytosol] + H2O [cytosol] + Phosphatidylethanolamine (didodecanoyl, n-C12:0) [cytosol] → ADP [cytosol] + H+ [cytosol] + Phosphate [cytosol] + Phosphatidylethanolamine (didodecanoyl, n-C12:0) [periplasm]
   Genes: WP_015853904.1 or WP_023638417.1

168. Phosphatidylethanolamine transport via ABC system (n-C14:0, periplasm) (PE140abcpp)
   ATP [cytosol] + H2O [cytosol] + Phosphatidylethanolamine (ditetradecanoyl, n-C14:0) [cytosol] → ADP [cytosol] + H+ [cytosol] + Phosphate [cytosol] + Phosphatidylethanolamine (ditetradecanoyl, n-C14:0) [periplasm]
   Genes: WP_015853904.1 or WP_023638417.1

169. Phosphatidylethanolamine transport via ABC system (n-C14:1, periplasm) (PE141abcpp)
   ATP [cytosol] + H2O [cytosol] + Phosphatidylethanolamine (ditetradec-7-enoyl, n-C14:1) [cytosol] → ADP [cytosol] + H+ [cytosol] + Phosphate [cytosol] + Phosphatidylethanolamine (ditetradec-7-enoyl, n-C14:1) [periplasm]
   Genes: WP_015853904.1 or WP_023638417.1

170. Phosphatidylethanolamine transport via ABC system (n-C16:0, periplasm) (PE160abcpp)
   ATP [cytosol] + H2O [cytosol] + Phosphatidylethanolamine (dihexadecanoyl, n-C16:0) [cytosol] → ADP [cytosol] + H+ [cytosol] + Phosphate [cytosol] + Phosphatidylethanolamine (dihexadecanoyl, n-C16:0) [periplasm]
   Genes: WP_015853904.1 or WP_023638417.1

171. Phosphatidylethanolamine transport via ABC system (n-C16:1, periplasm) (PE161abcpp)
   ATP [cytosol] + H2O [cytosol] + Phosphatidylethanolamine (dihexadec-9enoyl, n-C16:1) [cytosol] → ADP [cytosol] + H+ [cytosol] + Phosphate [cytosol] + Phosphatidylethanolamine (dihexadec-9enoyl, n-C16:1) [periplasm]
   Genes: WP_015853904.1 or WP_023638417.1

172. Phosphatidylethanolamine transport via ABC system (n-C18:0, periplasm) (PE180abcpp)
   ATP [cytosol] + H2O [cytosol] + Phosphatidylethanolamine (dioctadecanoyl, n-C18:0) [cytosol] → ADP [cytosol] + H+ [cytosol] + Phosphate [cytosol] + Phosphatidylethanolamine (dioctadecanoyl, n-C18:0) [periplasm]
   Genes: WP_015853904.1 or WP_023638417.1

173. Phosphatidylethanolamine transport via ABC system (n-C18:1, periplasm) (PE181abcpp)
   ATP [cytosol] + H2O [cytosol] + Phosphatidylethanolamine (dioctadec-11-enoyl, n-C18:1) [cytosol] → ADP [cytosol] + H+ [cytosol] + Phosphate [cytosol] + Phosphatidylethanolamine (dioctadec-11-enoyl, n-C18:1) [periplasm]
   Genes: WP_015853904.1 or WP_023638417.1

174. Phosphatidylglycerol transport via ABC system (n-C12:0, periplasm) (PG120abcpp)
   ATP [cytosol] + H2O [cytosol] + Phosphatidylglycerol (didodecanoyl, n-C12:0) [cytosol] → ADP [cytosol] + H+ [cytosol] + Phosphate [cytosol] + Phosphatidylglycerol (didodecanoyl, n-C12:0) [periplasm]
   Genes: WP_015853904.1 or WP_023638417.1

175. Phosphatidylglycerol transport via ABC system (n-C14:0, periplasm) (PG140abcpp)
   ATP [cytosol] + H2O [cytosol] + Phosphatidylglycerol (ditetradecanoyl, n-C14:0) [cytosol] → ADP [cytosol] + H+ [cytosol] + Phosphate [cytosol] + Phosphatidylglycerol (ditetradecanoyl, n-C14:0) [periplasm]
   Genes: WP_015853904.1 or WP_023638417.1

176. Phosphatidylglycerol transport via ABC system (n-C14:1, periplasm) (PG141abcpp)
   ATP [cytosol] + H2O [cytosol] + Phosphatidylglycerol (ditetradec-7-enoyl, n-C14:1) [cytosol] → ADP [cytosol] + H+ [cytosol] + Phosphate [cytosol] + Phosphatidylglycerol (ditetradec-7-enoyl, n-C14:1) [periplasm]
   Genes: WP_015853904.1 or WP_023638417.1

177. Phosphatidylglycerol transport via ABC system (n-C16:0, periplasm) (PG160abcpp)
   ATP [cytosol] + H2O [cytosol] + Phosphatidylglycerol (dihexadecanoyl, n-C16:0) [cytosol] → ADP [cytosol] + H+ [cytosol] + Phosphate [cytosol] + Phosphatidylglycerol (dihexadecanoyl, n-C16:0) [periplasm]
   Genes: WP_015853904.1 or WP_023638417.1

178. Phosphatidylglycerol transport via ABC system (n-C16:1, periplasm) (PG161abcpp)
   ATP [cytosol] + H2O [cytosol] + Phosphatidylglycerol (dihexadec-9-enoyl, n-C16:1) [cytosol] → ADP [cytosol] + H+ [cytosol] + Phosphate [cytosol] + Phosphatidylglycerol (dihexadec-9-enoyl, n-C16:1) [periplasm]
   Genes: WP_015853904.1 or WP_023638417.1

179. Phosphatidylglycerol transport via ABC system (n-C18:0, periplasm) (PG180abcpp)
   ATP [cytosol] + H2O [cytosol] + Phosphatidylglycerol (dioctadecanoyl, n-C18:0) [cytosol] → ADP [cytosol] + H+ [cytosol] + Phosphate [cytosol] + Phosphatidylglycerol (dioctadecanoyl, n-C18:0) [periplasm]
   Genes: WP_015853904.1 or WP_023638417.1

180. Phosphatidylglycerol transport via ABC system (n-C18:1, periplasm) (PG181abcpp)
   ATP [cytosol] + H2O [cytosol] + Phosphatidylglycerol (dioctadec-11-enoyl, n-C18:1) [cytosol] → ADP [cytosol] + H+ [cytosol] + Phosphate [cytosol] + Phosphatidylglycerol (dioctadec-11-enoyl, n-C18:1) [periplasm]
   Genes: WP_015853904.1 or WP_023638417.1

181. Phosphatidylglycerophosphate transport via ABC system (n-C12:0, periplasm) (PGP120abcpp)
   ATP [cytosol] + H2O [cytosol] + Phosphatidylglycerophosphate (didodecanoyl, n-C12:0) [cytosol] → ADP [cytosol] + H+ [cytosol] + Phosphate [cytosol] + Phosphatidylglycerophosphate (didodecanoyl, n-C12:0) [periplasm]
   Genes: WP_015853904.1 or WP_023638417.1

182. Phosphatidylglycerophosphate transport via ABC system (n-C14:0, periplasm) (PGP140abcpp)
   ATP [cytosol] + H2O [cytosol] + Phosphatidylglycerophosphate (ditetradecanoyl, n-C14:0) [cytosol] → ADP [cytosol] + H+ [cytosol] + Phosphate [cytosol] + Phosphatidylglycerophosphate (ditetradecanoyl, n-C14:0) [periplasm]
   Genes: WP_015853904.1 or WP_023638417.1

183. Phosphatidylglycerophosphate transport via ABC system (n-C14:1, periplasm) (PGP141abcpp)
   ATP [cytosol] + H2O [cytosol] + Phosphatidylglycerophosphate (ditetradec-7-enoyl, n-C14:1) [cytosol] → ADP [cytosol] + H+ [cytosol] + Phosphate [cytosol] + Phosphatidylglycerophosphate (ditetradec-7-enoyl, n-C14:1) [periplasm]
   Genes: WP_015853904.1 or WP_023638417.1

184. Phosphatidylglycerophosphate transport via ABC system (n-C16:0, periplasm) (PGP160abcpp)
   ATP [cytosol] + H2O [cytosol] + Phosphatidylglycerophosphate (dihexadecanoyl, n-C16:0) [cytosol] → ADP [cytosol] + H+ [cytosol] + Phosphate [cytosol] + Phosphatidylglycerophosphate (dihexadecanoyl, n-C16:0) [periplasm]
   Genes: WP_015853904.1 or WP_023638417.1

185. Phosphatidylglycerophosphate transport via ABC system (n-C16:1, periplasm) (PGP161abcpp)
   ATP [cytosol] + H2O [cytosol] + Phosphatidylglycerophosphate (dihexadec-9-enoyl, n-C16:1) [cytosol] → ADP [cytosol] + H+ [cytosol] + Phosphate [cytosol] + Phosphatidylglycerophosphate (dihexadec-9-enoyl, n-C16:1) [periplasm]
   Genes: WP_015853904.1 or WP_023638417.1

186. Phosphatidylglycerophosphate transport via ABC system (n-C18:0, periplasm) (PGP180abcpp)
   ATP [cytosol] + H2O [cytosol] + Phosphatidylglycerophosphate (dioctadecanoyl, n-C18:0) [cytosol] → ADP [cytosol] + H+ [cytosol] + Phosphate [cytosol] + Phosphatidylglycerophosphate (dioctadecanoyl, n-C18:0) [periplasm]
   Genes: WP_015853904.1 or WP_023638417.1

187. Phosphatidylglycerophosphate transport via ABC system (n-C18:1, periplasm) (PGP181abcpp)
   ATP [cytosol] + H2O [cytosol] + Phosphatidylglycerophosphate (dioctadec-11-enoyl, n-C18:1) [cytosol] → ADP [cytosol] + H+ [cytosol] + Phosphate [cytosol] + Phosphatidylglycerophosphate (dioctadec-11-enoyl, n-C18:1) [periplasm]
   Genes: WP_015853904.1 or WP_023638417.1

188. L-phenylalanine reversible transport via proton symport (periplasm) (PHEt2rpp)
   H+ [periplasm] + L-Phenylalanine [periplasm] ⇌ H+ [cytosol] + L-Phenylalanine [cytosol]
   Genes: WP_015853743.1 or WP_015855530.1

189. Pantothenate sodium symporter (periplasm) (PNTOt4pp)
   Sodium [periplasm] + (R)-Pantothenate [periplasm] → Sodium [cytosol] + (R)-Pantothenate [cytosol]
   Genes: WP_015855340.1

190. Na+/Propionate symporter (periplasm) (PPAt4pp)
   Sodium [periplasm] + Propionate (n-C3:0) [periplasm] → Sodium [cytosol] + Propionate (n-C3:0) [cytosol]
   Genes: WP_015855413.1

191. 3-phenylpropionate transport via proton symport, reversible (periplasm) (PPPNt2rpp)
   H+ [periplasm] + Phenylpropanoate [periplasm] ⇌ H+ [cytosol] + Phenylpropanoate [cytosol]
   Genes: WP_015854443.1

192. L-proline transport via ABC system (periplasm) (PROabcpp)
   ATP [cytosol] + H2O [cytosol] + L-Proline [periplasm] → ADP [cytosol] + H+ [cytosol] + Phosphate [cytosol] + L-Proline [cytosol]
   Genes: WP_015855355.1 and WP_015855356.1 and WP_015855357.1 and WP_023638513.1

193. L-proline reversible transport via proton symport (periplasm) (PROt2rpp)
   H+ [periplasm] + L-Proline [periplasm] ⇌ H+ [cytosol] + L-Proline [cytosol]
   Genes: WP_012764209.1 or WP_015854588.1

194. L-Prolinylglycine (Pro-Gly) transport via ABC system (periplasm) (PROGLYabcpp)
   ATP [cytosol] + H2O [cytosol] + L-Prolinylglycine [periplasm] → ADP [cytosol] + H+ [cytosol] + Phosphate [cytosol] + L-Prolinylglycine [cytosol]
   Genes: WP_015855548.1 and WP_015855549.1 and WP_015855550.1 and WP_015855551.1 and WP_015855552.1

195. Na+/Proline-L symporter (periplasm) (PROt4pp)
   Sodium [periplasm] + L-Proline [periplasm] → Sodium [cytosol] + L-Proline [cytosol]
   Genes: WP_015855413.1

196. Putrescine transport via ABC system (periplasm) (PTRCabcpp), EC 3.6.3.31
   ATP [cytosol] + H2O [cytosol] + Putrescine [periplasm] → ADP [cytosol] + H+ [cytosol] + Phosphate [cytosol] + Putrescine [cytosol]
   Genes: WP_012765395.1 or (WP_012764380.1 and WP_012765399.1 and WP_012765400.1 and WP_023638274.1) or (WP_015853975.1 and WP_015853976.1 and WP_015853977.1 and WP_015853978.1)

197. Putrescine transport in via proton symport (PTRCt2pp)
   H+ [periplasm] + Putrescine [periplasm] → H+ [cytosol] + Putrescine [cytosol]
   Genes: WP_015853908.1

198. Pyridoxamine import (PYDAMtpp)
   Pyridoxamine [periplasm] → Pyridoxamine [cytosol]

199. Quinate transport (periplasm) (QUIN2tpp)
   Quinate [periplasm] ⇌ Quinate [cytosol]

200. D-ribose transport via ABC system (periplasm) (RIBabcpp), EC 3.6.3.17
   ATP [cytosol] + H2O [cytosol] + D-Ribose [periplasm] → ADP [cytosol] + H+ [cytosol] + Phosphate [cytosol] + D-Ribose [cytosol]
   Genes: WP_015854006.1 or (WP_012764605.1 and WP_012764606.1 and WP_012764607.1 and WP_012764608.1) or (WP_015854006.1 and WP_015854007.1 and WP_015855183.1 and WP_015855623.1) or (WP_015855620.1 and WP_015855621.1 and WP_015855622.1 and WP_015855623.1)

201. L-rhamnose transport via proton symport (periplasm) (RMNtpp)
   H+ [periplasm] + L-Rhamnose [periplasm] → H+ [cytosol] + L-Rhamnose [cytosol]

202. Salmochelin S4 transport via ABC system periplasm (SALCHS4abcpp)
   ATP [cytosol] + H2O [cytosol] + Salmochelin-S4 [cytosol] → ADP [cytosol] + H+ [cytosol] + Phosphate [cytosol] + Salmochelin-S4 [periplasm]

203. Salicin transport via PEPPyr  periplasm (SALCptspp)
   Phosphoenolpyruvate [cytosol] + Salicin [periplasm] → Pyruvate [cytosol] + Salicin 6-phosphate [cytosol]

204. L-serine reversible transport via proton symport (periplasm) (SERt2rpp)
   H+ [periplasm] + L-Serine [periplasm] ⇌ H+ [cytosol] + L-Serine [cytosol]
   Genes: WP_015854349.1

205. Shikimate transport in via proton symport (periplasm) (SKMt2pp)
   H+ [periplasm] + Shikimate [periplasm] → H+ [cytosol] + Shikimate [cytosol]
   Genes: WP_015855562.1

206. Spermidine transport via ABC system (periplasm) (SPMDabcpp), EC 3.6.3.31
   ATP [cytosol] + H2O [cytosol] + Spermidine [periplasm] → ADP [cytosol] + H+ [cytosol] + Phosphate [cytosol] + Spermidine [cytosol]
   Genes: WP_012764380.1 and WP_012765399.1 and WP_012765400.1 and WP_023638274.1

207. Sucrose transport via PEP:Pyr  (periplasm) (SUCptspp)
   Phosphoenolpyruvate [cytosol] + Sucrose [periplasm] → Pyruvate [cytosol] + Sucrose 6-phosphate [cytosol]
   Genes: WP_015855249.1

208. Sulfoacetate transport via ABC system (periplasm) (SULFACabcpp)
   ATP [cytosol] + H2O [cytosol] + Sulfoacetate [periplasm] → ADP [cytosol] + H+ [cytosol] + Phosphate [cytosol] + Sulfoacetate [cytosol]
   Genes: WP_012765255.1 and WP_012765256.1 and WP_012765258.1

209. D Tartrate facilitated transport periplasm (TARTRDtpp)
   D-tartrate [periplasm] ⇌ D-tartrate [cytosol]

210. Thiamine transport via ABC system (periplasm) (THMabcpp)
   ATP [cytosol] + H2O [cytosol] + Thiamin [periplasm] → ADP [cytosol] + H+ [cytosol] + Phosphate [cytosol] + Thiamin [cytosol]
   Genes: WP_012764251.1 and WP_012764252.1 and WP_012764253.1

211. Thymidine transport in via proton symport (periplasm) (THMDt2pp)
   H+ [periplasm] + Thymidine [periplasm] ⇌ H+ [cytosol] + Thymidine [cytosol]
   Genes: WP_015854383.1

212. L-tryptophan reversible transport via proton symport (periplasm) (TRPt2rpp)
   H+ [periplasm] + L-Tryptophan [periplasm] ⇌ H+ [cytosol] + L-Tryptophan [cytosol]
   Genes: WP_015853743.1

213. L-tyrosine reversible transport via proton symport (periplasm) (TYRt2rpp)
   H+ [periplasm] + L-Tyrosine [periplasm] ⇌ H+ [cytosol] + L-Tyrosine [cytosol]
   Genes: WP_015853743.1 or WP_015855530.1

214. Uracil transport in via proton symport (periplasm) (URAt2pp)
   H+ [periplasm] + Uracil [periplasm] → H+ [cytosol] + Uracil [cytosol]
   Genes: WP_012764688.1

215. Urea transport via facilitate diffusion (periplasm) (UREAtpp)
   Urea [periplasm] ⇌ Urea [cytosol]
   Genes: WP_015855447.1

216. Uridine transport in via proton symport (periplasm) (URIt2pp)
   H+ [periplasm] + Uridine [periplasm] ⇌ H+ [cytosol] + Uridine [cytosol]
   Genes: WP_015854383.1

217. L-valine transport via ABC system (periplasm) (VALabcpp)
   ATP [cytosol] + H2O [cytosol] + L-Valine [periplasm] → ADP [cytosol] + H+ [cytosol] + Phosphate [cytosol] + L-Valine [cytosol]
   Genes: (WP_015855355.1 and WP_015855356.1 and WP_015855357.1 and WP_023638513.1) or (WP_012764437.1 and WP_015855513.1 and WP_015855514.1 and WP_015855515.1 and WP_015855517.1) or (WP_015855513.1 and WP_015855514.1 and WP_015855515.1 and WP_015855516.1 and WP_015855517.1)

218. L-valine reversible transport via proton symport (periplasm) (VALt2rpp)
   H+ [periplasm] + L-Valine [periplasm] ⇌ H+ [cytosol] + L-Valine [cytosol]
   Genes: WP_015854589.1 or (WP_012764518.1 and WP_023638168.1)

219. Xanthine transport in via proton symport (periplasm) (XANt2pp)
   H+ [periplasm] + Xanthine [periplasm] → H+ [cytosol] + Xanthine [cytosol]
   Genes: WP_015855598.1

220. Xanthosine transport via proton symport (periplasm) (XTSNt2rpp)
   H+ [periplasm] + Xanthosine [periplasm] ⇌ H+ [cytosol] + Xanthosine [cytosol]

221. D-xylose transport via ABC system (periplasm) (XYLabcpp)
   ATP [cytosol] + H2O [cytosol] + D-Xylose [periplasm] → ADP [cytosol] + H+ [cytosol] + Phosphate [cytosol] + D-Xylose [cytosol]
   Genes: WP_012763722.1 and WP_012763723.1 and WP_023638084.1

222. D-xylose transport in via proton symport (periplasm) (XYLt2pp)
   H+ [periplasm] + D-Xylose [periplasm] → H+ [cytosol] + D-Xylose [cytosol]
   Genes: WP_015854918.1

223. L-arabinose transport via ABC system (periplasm) (ARBabcpp), EC 3.6.3.17
   ATP [cytosol] + H2O [cytosol] + L-Arabinose [periplasm] → ADP [cytosol] + L-Arabinose [cytosol] + H+ [cytosol] + Phosphate [cytosol]
   Genes: WP_012765517.1 and WP_012765518.1 and WP_012765519.1

224. L-arabinose transport via proton antiport (periplasm) (ARBt3ipp)
   L-Arabinose [cytosol] + H+ [periplasm] → H+ [cytosol] + L-Arabinose [periplasm]
   Genes: WP_015854013.1

225. L-arginine transport via ABC system (periplasm) (ARGabcpp), EC 3.6.3.21
   ATP [cytosol] + H2O [cytosol] + L-Arginine [periplasm] → ADP [cytosol] + L-Arginine [cytosol] + H+ [cytosol] + Phosphate [cytosol]
   Genes: (WP_012764026.1 and WP_012764536.1) or (WP_015854248.1 and WP_015854249.1 and WP_015854250.1) or (WP_012764534.1 and WP_015854332.1 and WP_015854334.1 and WP_023638486.1) or (WP_015853968.1 and WP_015853969.1 and WP_015853970.1 and WP_015853971.1) or (WP_015854176.1 and WP_015854248.1 and WP_015854249.1 and WP_015854250.1) or (WP_015854248.1 and WP_015854249.1 and WP_015854250.1 and WP_015854251.1) or (WP_015855355.1 and WP_015855356.1 and WP_015855357.1 and WP_023638513.1) or (WP_015853968.1 and WP_015853969.1 and WP_015853970.1 and WP_015853971.1 and WP_015853972.1)

226. Arginine/agmatine antiport (periplasm) (ARGAGMt7pp)
   Agmatine [cytosol] + L-Arginine [periplasm] ⇌ L-Arginine [cytosol] + Agmatine [periplasm]
   Genes: WP_023638448.1

227. Arginine/ornithine antiporter (periplasm) (ARGORNt7pp)
   Ornithine [cytosol] + L-Arginine [periplasm] ⇌ L-Arginine [cytosol] + Ornithine [periplasm]

228. L-arginine transport out via proton antiport (cytoplasm to periplasm) (ARGt3pp)
   L-Arginine [cytosol] + H+ [periplasm] → H+ [cytosol] + L-Arginine [periplasm]
   Genes: WP_023638128.1

229. Ornithine transport via ABC system (periplasm) (ORNabcpp), EC 3.6.3.21
   ATP [cytosol] + H2O [cytosol] + Ornithine [periplasm] → ADP [cytosol] + H+ [cytosol] + Ornithine [cytosol] + Phosphate [cytosol]
   Genes: (WP_015854248.1 and WP_015854249.1 and WP_015854250.1) or (WP_012764534.1 and WP_015854332.1 and WP_015854334.1 and WP_023638486.1) or (WP_015854176.1 and WP_015854248.1 and WP_015854249.1 and WP_015854250.1) or (WP_015854248.1 and WP_015854249.1 and WP_015854250.1 and WP_015854251.1)

230. Arsenate reversible transport via symport (periplasm) (ASO4rt2rpp)
   H+ [periplasm] + Arsenate [periplasm] ⇌ Arsenate [cytosol] + H+ [cytosol]

231. Arsenate transporter via sodium antiport (periplasm) (ASO4t4pp)
   Arsenate [cytosol] + Sodium [periplasm] → Sodium [cytosol] + Arsenate [periplasm]
   Genes: WP_015854783.1

232. L-cysteine export via ABC system (cytoplasm to periplasm) (CYSabc2pp), EC 3.6.3.21
   ATP [cytosol] + L-Cysteine [cytosol] + H2O [cytosol] → ADP [cytosol] + H+ [cytosol] + Phosphate [cytosol] + L-Cysteine [periplasm]
   Genes: WP_015853956.1 and WP_023638338.1

233. L-cysteine uptake via ABC system (periplasm) (CYSabcpp), EC 3.6.3.21
   ATP [cytosol] + H2O [cytosol] + L-Cysteine [periplasm] → ADP [cytosol] + L-Cysteine [cytosol] + H+ [cytosol] + Phosphate [cytosol]
   Genes: WP_012763858.1 and WP_012764027.1 and WP_015855647.1

234. L-cysteine export via facilitated transport (CYStpp)
   L-Cysteine [cytosol] → L-Cysteine [periplasm]
   Genes: WP_012764011.1 or WP_015855543.1

235. D-arabinose transport via ABC system (periplasm) (DARBabcpp)
   ATP [cytosol] + H2O [cytosol] + D Arabinose [periplasm] → ADP [cytosol] + H+ [cytosol] + Phosphate [cytosol] + D Arabinose [cytosol]
   Genes: (WP_012763957.1 and WP_012765517.1 and WP_012765519.1) or (WP_012765517.1 and WP_012765518.1 and WP_012765519.1)

236. D-arabinose transport via proton antiport (periplasm) (DARBt3ipp)
   H+ [periplasm] + D Arabinose [cytosol] → H+ [cytosol] + D Arabinose [periplasm]
   Genes: WP_012764266.1 or WP_015854013.1

237. D-arabinose transport via proton symport (periplasm) (DARBt2rpp)
   H+ [periplasm] + D Arabinose [periplasm] → H+ [cytosol] + D Arabinose [cytosol]
   Genes: WP_023638497.1

238. Formate transport via proton symport (uptake only, periplasm) (FORt2pp)
   Formate [periplasm] + H+ [periplasm] → Formate [cytosol] + H+ [cytosol]
   Genes: WP_015853938.1

239. Formate transport via diffusion (cytoplasm to periplasm) (FORtppi)
   Formate [cytosol] → Formate [periplasm]
   Genes: WP_015853938.1

240. Glutathione export via ABC system (cytoplasm to periplasm) (GTHRDabc2pp)
   ATP [cytosol] + Reduced glutathione [cytosol] + H2O [cytosol] → ADP [cytosol] + H+ [cytosol] + Phosphate [cytosol] + Reduced glutathione [periplasm]
   Genes: WP_015854544.1 or (WP_015853956.1 and WP_023638338.1)

241. Reduced glutathione via ABC system (periplasm) (GTHRDabcpp)
   ATP [cytosol] + H2O [cytosol] + Reduced glutathione [periplasm] → ADP [cytosol] + Reduced glutathione [cytosol] + H+ [cytosol] + Phosphate [cytosol]
   Genes: (WP_012763786.1 and WP_012763787.1 and WP_012763788.1 and WP_012763789.1) or (WP_012763786.1 and WP_012763787.1 and WP_012763788.1 and WP_012765064.1)

242. Lactose transport via proton aniport (periplasm) (LCTSt3ipp)
   Lactose [cytosol] + H+ [periplasm] → H+ [cytosol] + Lactose [periplasm]
   Genes: WP_015854013.1 or WP_015854021.1

243. Lactose transport via proton symport (periplasm) (LCTStpp)
   H+ [periplasm] + Lactose [periplasm] ⇌ H+ [cytosol] + Lactose [cytosol]
   Genes: WP_012764949.1

244. L-lysine transport via ABC system (periplasm) (LYSabcpp), EC 3.6.3.21
   ATP [cytosol] + H2O [cytosol] + L-Lysine [periplasm] → ADP [cytosol] + H+ [cytosol] + L-Lysine [cytosol] + Phosphate [cytosol]
   Genes: (WP_012764026.1 and WP_012764536.1) or (WP_015854248.1 and WP_015854249.1 and WP_015854250.1) or (WP_012764534.1 and WP_015854332.1 and WP_015854334.1 and WP_023638486.1) or (WP_015854176.1 and WP_015854248.1 and WP_015854249.1 and WP_015854250.1) or (WP_015854248.1 and WP_015854249.1 and WP_015854250.1 and WP_015854251.1) or (WP_015854332.1 and WP_015854333.1 and WP_015854334.1 and WP_015854335.1)

245. L-lysine transport out via proton antiport (cytoplasm to periplasm) (LYSt3pp)
   L-Lysine [cytosol] + H+ [periplasm] → H+ [cytosol] + L-Lysine [periplasm]
   Genes: WP_012763683.1 or WP_023638128.1

246. L-lysine transport in via proton symport (periplasm) (LYSt2pp)
   H+ [periplasm] + L-Lysine [periplasm] → H+ [cytosol] + L-Lysine [cytosol]
   Genes: WP_015854014.1

247. Melibiose transport in via symport (periplasm) (MELIBt2pp)
   H+ [periplasm] + Melibiose [periplasm] → H+ [cytosol] + Melibiose [cytosol]
   Genes: WP_012764481.1 or WP_015854918.1

248. Melibiose transport in via antiport (periplasm) (MELIBt3ipp)
   Melibiose [cytosol] + H+ [periplasm] → H+ [cytosol] + Melibiose [periplasm]
   Genes: WP_015854013.1

249. L-threonine transport via ABC system (periplasm) (THRabcpp)
   ATP [cytosol] + H2O [cytosol] + L-Threonine [periplasm] → ADP [cytosol] + H+ [cytosol] + Phosphate [cytosol] + L-Threonine [cytosol]
   Genes: (WP_012764437.1 and WP_015855513.1 and WP_015855514.1 and WP_015855515.1 and WP_015855517.1) or (WP_015855513.1 and WP_015855514.1 and WP_015855515.1 and WP_015855516.1 and WP_015855517.1)

250. L-threonine efflux transport via proton antiport (periplasm) (THRt2pp)
   L-Threonine [cytosol] + H+ [periplasm] → H+ [cytosol] + L-Threonine [periplasm]
   Genes: WP_012763883.1 or WP_015854079.1